Organism: Vibrio viridaestus. Proteins placed by automatic annotation (unreviewed entries).

Member: glycine hydroxymethyltransferase (EC 2.1.2.1). Genes: glyA (EES38_14865, A0A3N9TEB3), glyA (EES38_15835, A0A3N9TFF5)
  (6R)-5,10-methylene-5,6,7,8-tetrahydrofolate + glycine + H2O = (6S)-5,6,7,8-tetrahydrofolate + L-serine [RHEA:15481]
Member: methylenetetrahydrofolate reductase (NADH) (EC 1.5.1.54); methylenetetrahydrofolate reductase [NAD(P)H] (EC 1.5.1.20). Genes: EES38_19655 (A0A3N9TB54)
  (6S)-5-methyl-5,6,7,8-tetrahydrofolate + NAD(+) = (6R)-5,10-methylene-5,6,7,8-tetrahydrofolate + NADH + H(+) [RHEA:19821]
Member: methylenetetrahydrofolate dehydrogenase (NADP(+)) (EC 1.5.1.5); methenyltetrahydrofolate cyclohydrolase (EC 3.5.4.9). Genes: folD (EES38_15805, A0A3N9TDN4)
  (6R)-5,10-methylene-5,6,7,8-tetrahydrofolate + NADP(+) = (6R)-5,10-methenyltetrahydrofolate + NADPH [RHEA:22812]
  (6R)-5,10-methenyltetrahydrofolate + H2O = (6R)-10-formyltetrahydrofolate + H(+) [RHEA:23700]
Member: methenyltetrahydrofolate cyclohydrolase (EC 3.5.4.9); methylenetetrahydrofolate dehydrogenase (NADP(+)) (EC 1.5.1.5). Genes: folD (EES38_08040, A0A3N9TH57)
  (6R)-5,10-methenyltetrahydrofolate + H2O = (6R)-10-formyltetrahydrofolate + H(+) [RHEA:23700]
  (6R)-5,10-methylene-5,6,7,8-tetrahydrofolate + NADP(+) = (6R)-5,10-methenyltetrahydrofolate + NADPH [RHEA:22812]

Pathway: tetrahydrofolate interconversion (one-carbon metabolism) in Vibrio viridaestus.
